# Phenylalanine metabolism - Meriones unguiculatus (Mongolian gerbil)
KEGG pathway mun00360
Organism: Meriones unguiculatus (Mongolian gerbil) (Eukaryotes > Animals > Mammals > Rodents)
Genes are placed on KEGG's reference pathway by orthology. The organism may not use every step.
Class: Metabolism > Amino acid metabolism

## Reactions
- Phenylacetyl-CoA => Phenylacetylglycine. Phenylacetyl-CoA + Glycine <=> Phenylacetylglycine + CoA (R05841, EC 2.3.1.192). Catalysed by glycine N-phenylacetyltransferase: 110565451.
- Phenylpyruvate <=> L-Phenylalanine. L-Phenylalanine + 2-Oxoglutarate <=> Phenylpyruvate + L-Glutamate (R00694, EC 2.6.1.1, 2.6.1.5). Catalysed by tyrosine aminotransferase: Tat (110546033); aspartate aminotransferase, cytoplasmic: Got1 (110552969), Got1l1 (110550194); aspartate aminotransferase, mitochondrial: Got2 (110551164).
- Phenylpyruvate => 2-Hydroxyphenylacetate. Phenylpyruvate + Oxygen <=> 2-Hydroxyphenylacetate + CO2 (R01372, EC 1.13.11.27). Catalysed by 4-hydroxyphenylpyruvate dioxygenase: Hpd (110545335).
- Phenylacetaldehyde <=> Phenylacetic acid. Phenylacetaldehyde + NAD+ + H2O <=> Phenylacetic acid + NADH + H+ (R02536, EC 1.2.1.5). Catalysed by aldehyde dehydrogenase (NAD(P)+): Aldh3b1 (110547135), 110547153, Aldh3a1 (110539491), 110547316.
- Phenylacetaldehyde <=> Phenylacetic acid. Phenylacetaldehyde + NADP+ + H2O <=> Phenylacetic acid + NADPH + H+ (R02537, EC 1.2.1.5). Catalysed by aldehyde dehydrogenase (NAD(P)+): Aldh3b1, 110547153, Aldh3a1, 110547316.
- Phenylpyruvate <=> 2-Hydroxy-3-phenylpropenoate (R01378, EC 5.3.2.1). Catalysed by phenylpyruvate tautomerase: Mif (110558690).
- L-Phenylalanine => Phenylpyruvate. L-Phenylalanine + H2O + Oxygen <=> Phenylpyruvate + Ammonia + Hydrogen peroxide (R00689, EC 1.4.3.2). Catalysed by L-amino-acid oxidase: 110547463, 110547447, 110547449, Il4i1 (110546799), 110552192.
- L-Phenylalanine => Phenethylamine. L-Phenylalanine <=> Phenethylamine + CO2 (R00699, EC 4.1.1.28). Catalysed by aromatic-L-amino-acid/L-tryptophan decarboxylase: Ddc (110554532).
- Phenethylamine <=> Phenylacetaldehyde. Phenethylamine + Oxygen + H2O <=> Phenylacetaldehyde + Ammonia + Hydrogen peroxide (R02613, EC 1.4.3.21, 1.4.3.4). Catalysed by monoamine oxidase: Maoa (110540491), Maob (110541536); primary-amine oxidase: Aoc3 (110550906), Aoc2 (110550907).
- L-Phenylalanine => L-Tyrosine. Tetrahydrobiopterin + L-Phenylalanine + Oxygen <=> Dihydrobiopterin + L-Tyrosine + H2O (R01795, EC 1.14.16.1). Catalysed by phenylalanine-4-hydroxylase: Pah (110566216).

## Compounds on the reference map, across all species
Pyruvate; Acetyl-CoA; Succinate; L-Phenylalanine; L-Tyrosine; Acetaldehyde; Succinyl-CoA; Fumarate; Phenylpyruvate; trans-Cinnamate; Benzoyl-CoA; Phenylacetyl-CoA; 2-Hydroxy-2,4-pentadienoate; Phenylacetaldehyde; 4-Hydroxyphenylacetate; 3-(2-Hydroxyphenyl)propanoate; trans-2-Hydroxycinnamate; alpha-Oxo-benzeneacetic acid; 3-Oxoadipyl-CoA; D-Phenylalanine; 2-Phenylacetamide; 2-Hydroxy-3-phenylpropenoate; N-Acetyl-L-phenylalanine; 4-Hydroxy-2-oxopentanoate; 3-(2,3-Dihydroxyphenyl)propanoate; Phenylacetylglutamine; 2-Hydroxy-6-oxonona-2,4-diene-1,9-dioate; Phenethylamine; 3-Hydroxyphenylacetate; Phenylacetylglycine; Phenyllactate; Phenylpropanoate; 2-Hydroxyphenylacetate; Phenylethyl alcohol; 2,6-Dihydroxyphenylacetate; Phenylacetic acid; 3-(3-Hydroxyphenyl)propanoic acid; cis-3-(Carboxy-ethyl)-3,5-cyclo-hexadiene-1,2-diol; trans-3-Hydroxycinnamate; cis-3-(3-Carboxyethenyl)-3,5-cyclohexadiene-1,2-diol; trans-2,3-Dihydroxycinnamate; 2-Hydroxy-6-ketononatrienedioate; 5-Carboxy-2-pentenoyl-CoA; (3S)-3-Hydroxyadipyl-CoA; Phenylglyoxylyl-CoA; 3-Oxo-5,6-dehydrosuberyl-CoA; 3-Oxo-5,6-dehydrosuberyl-CoA semialdehyde; 2-Oxepin-2(3H)-ylideneacetyl-CoA; 2-(1,2-Epoxy-1,2-dihydrophenyl)acetyl-CoA

## Related pathways
- Glycolysis / Gluconeogenesis; Citrate cycle (TCA cycle); Tyrosine metabolism; Phenylalanine, tyrosine and tryptophan biosynthesis
